FMN biosynthesis in Pedobacter ginsengisoli

Class: Cofactor biosynthesis. Proteins placed by automatic annotation (unreviewed entries).

Sub-pathway: FMN from riboflavin (ATP route)
Step 1 of 1: riboflavin kinase (EC 2.7.1.26); FAD synthase (EC 2.7.7.2). Genes: CPT03_14875 (A0A2D1U7T2)
  riboflavin + ATP = FMN + ADP + H(+) [RHEA:14357]
  FMN + ATP + H(+) = FAD + diphosphate [RHEA:17237]
